Methylglyoxal degradation in Bifiguratus adelaidae

Class: Secondary metabolite metabolism. Proteins placed by automatic annotation (unreviewed entries).

Sub-pathway: (R)-lactate from methylglyoxal
Step 2 of 2: hydroxyacylglutathione hydrolase (EC 3.1.2.6). Genes: BZG36_02614 (A0A261Y2L0), BZG36_01349 (A0A261Y3T5), BZG36_00343 (A0A261Y801)
  an S-(2-hydroxyacyl)glutathione + H2O = a 2-hydroxy carboxylate + glutathione + H(+) [RHEA:21864]

Not placed at a step:
Other members. Genes: BZG36_00775 (A0A261Y6Q0)
